Organism: Kushneria indalinina DSM 14324. Proteins placed by automatic annotation (unreviewed entries).

Sub-pathway: L-homoserine from L-aspartate
Step 1 of 3: aspartate kinase (EC 2.7.2.4). Genes: C8D72_0180 (A0A3D9DXV5)
  L-aspartate + ATP = 4-phospho-L-aspartate + ADP [RHEA:23776]
Step 2 of 3: aspartate-semialdehyde dehydrogenase (EC 1.2.1.11). Genes: asd (C8D72_0631, A0A3D9DYU5)
  L-aspartate 4-semialdehyde + phosphate + NADP(+) = 4-phospho-L-aspartate + NADPH + H(+) [RHEA:24284]
Step 3 of 3: homoserine dehydrogenase (EC 1.1.1.3). Genes: C8D72_2379 (A0A3D9DTD1)
  L-homoserine + NAD(+) = L-aspartate 4-semialdehyde + NADH + H(+) [RHEA:15757]

Sub-pathway: O-succinyl-L-homoserine from L-homoserine
Step 1 of 1: homoserine O-succinyltransferase (EC 2.3.1.46). Genes: metXS (C8D72_3377, A0A3D9DS04)
  L-homoserine + succinyl-CoA = O-succinyl-L-homoserine + CoA [RHEA:22008]

Sub-pathway: L-homocysteine from O-succinyl-L-homoserine
Step 1 of 1. Genes: metZ (C8D72_0640, A0A3D9DZ43)
  O-succinyl-L-homoserine + hydrogen sulfide = L-homocysteine + succinate [RHEA:27826]

Sub-pathway: L-methionine from L-homocysteine (MetH route)
Step 1 of 1: methionine synthase (EC 2.1.1.13). Genes: C8D72_0892 (A0A3D9DZI9)
  (6S)-5-methyl-5,6,7,8-tetrahydrofolate + L-homocysteine = (6S)-5,6,7,8-tetrahydrofolate + L-methionine [RHEA:11172]

Pathway: L-methionine biosynthesis via de novo pathway (amino-acid biosynthesis) in Kushneria indalinina DSM 14324.
